A KEGG organism pathway
Organism: Ignavigranum ruoffiae (Prokaryotes > Bacteria > Bacilli > Ignavigranum)
Derived from the reference map by orthology, which does not show that the pathway is active here.
Only part of this genome's gene assignments is listed here.

## Reactions
* Lactoyl-CoA => (S)-Lactate. Lactoyl-CoA + Acetate <=> (S)-Lactate + Acetyl-CoA (R05508, EC 2.8.3.1). Catalysed by propionate CoA-transferase: M0R79_04940.
* Acrylamide => Acrylic acid. Acrylic acid + Ammonia <=> Acrylamide + H2O (R05551, EC 3.5.1.4). Catalysed by amidase: M0R79_01190.
* 2-Phenylacetamide => Phenylacetic acid. 2-Phenylacetamide + H2O <=> Phenylacetic acid + Ammonia (R02540, EC 3.5.1.4). Catalysed by amidase: M0R79_01190.

The pathway described above: Styrene degradation - Ignavigranum ruoffiae
KEGG pathway iru00643
Class: Metabolism > Xenobiotics biodegradation and metabolism
